Selenocompound metabolism in unclassified Clostridiales 3 (metagenomic species pangenome msp_1712)
Subsystem of Gut microbiome atlas model msp_1712, a genome-scale metabolic model of unclassified Clostridiales 3 (metagenomic species pangenome msp_1712). It holds 4 reactions.
The model file names no subsystems; reactions are grouped by the subsystem or pathway that their identifiers have in BiGG, VMH, KEGG or MetaCyc, so a group may be only a fragment of its pathway.

1. Selenomethionine methanethiol-lyase (deaminating) (rxn03263), EC 4.4.1.11
   H2O + Selenomethionine <=> NH3 + 2-Oxobutyrate + Methaneselenol  (cytosol)

2. O-Succinyl-L-homoserine succinate-lyase (adding cysteine) (rxn03383), EC 2.5.1.48
   Selenocysteine + O-Succinylhomoserine <=> Succinate + H+ + Selenocystathionine  (cytosol)

3. O-Phosphorylhomoserine succinate-lyase (adding cysteine) (rxn06820), EC 2.5.1.48
   Selenocysteine + O-Phosphorylhomoserine <=> Phosphate + H+ + Selenocystathionine  (cytosol)

4. Hydrogen selenide:NADP+ oxidoreductase (rxn11571), EC 1.8.1.-
   3 NADPH + 3 H+ + Selenite => 3 H2O + 3 NADP + Selenide  (cytosol)